Heparan sulfate biosynthesis in Naja naja

Class: Glycan metabolism. Proteins placed by automatic annotation (unreviewed entries).

Member: [heparan sulfate]-glucosamine N-sulfotransferase (EC 2.8.2.8). Genes: NDST1 (A0A8C6XW63)
  alpha-D-glucosaminyl-[heparan sulfate](n) + 3'-phosphoadenylyl sulfate = N-sulfo-alpha-D-glucosaminyl-[heparan sulfate](n) + adenosine 3',5'-bisphosphate + 2 H(+) [RHEA:21980]
Member: protein xylosyltransferase (EC 2.4.2.26). Genes: XYLT2 (A0A8C6X9M9), XYLT1 (A0A8C6XLX0)
  L-seryl-[protein] + UDP-alpha-D-xylose = 3-O-(beta-D-xylosyl)-L-seryl-[protein] + UDP + H(+) [RHEA:50192]
Other members. Genes: NDST2 (A0A8C6Y392), NDST4 (A0A8C6YJV9), NDST3 (A0A8C6YLL0)
